AMP biosynthesis via salvage pathway in Microlunatus kandeliicorticis

Class: Purine metabolism. Proteins placed by automatic annotation (unreviewed entries).

Sub-pathway: AMP from ADP
Step 1 of 1: adenylate kinase (EC 2.7.4.3). Genes: adk (FHX74_000710, A0A7W3IQ00)
  AMP + ATP = 2 ADP [RHEA:12973]

Sub-pathway: AMP from adenine
Step 1 of 1: adenine phosphoribosyltransferase (EC 2.4.2.7). Genes: apt (FHX74_002774, A0A7W3ITU2)
  AMP + diphosphate = 5-phospho-alpha-D-ribose 1-diphosphate + adenine [RHEA:16609]
